Carbapenem biosynthesis - Stenotrophomonas pavanii
KEGG pathway spaq00332
Organism: Stenotrophomonas pavanii (Prokaryotes > Bacteria > other Gammaproteobacteria > Stenotrophomonas)
Genes are placed on KEGG's reference pathway by orthology. The organism may not use every step.
Only part of this genome's gene assignments is listed here.
Class: Metabolism > Biosynthesis of other secondary metabolites

[Reactions]
* L-Glutamate => L-Glutamyl 5-phosphate. ATP + L-Glutamate <=> ADP + L-Glutamyl 5-phosphate (R00239, EC 2.7.2.11). Catalysed by glutamate 5-kinase: proB (STNY_R29090).
